Citric Acid Cycle in Thiomicrorhabdus arctica DSM 13458
Subsystem of EMBL GEMs Thiomicrorhabdus arctica DSM 13458, a genome-scale metabolic model of Thiomicrorhabdus arctica DSM 13458. It holds 7 reactions and 6 genes.
The model file names no subsystems; reactions are grouped by the subsystem or pathway that their identifiers have in BiGG, VMH, KEGG or MetaCyc, so a group may be only a fragment of its pathway.

reaction | equation | compartment | EC | gene rule | PMID
Citrate synthase | Acetyl-CoA + H2O + Oxaloacetate => Citrate + Coenzyme A + H+ | cytosol | 2.3.3.3 | WP_083917336.1 | -
Aconitase | Citrate <=> Isocitrate | cytosol | 4.2.1.3 | WP_019556561.1 | -
Aconitase (half-reaction B, Isocitrate hydro-lyase) | Cis-Aconitate + H2O <=> Isocitrate | cytosol | 4.2.1.3 | WP_019556561.1 | -
Isocitrate dehydrogenase (NADP) | Isocitrate + Nicotinamide adenine dinucleotide phosphate <=> 2-Oxoglutarate + CO2 + Nicotinamide adenine dinucleotide phosphate - reduced | cytosol | 1.1.1.42 | WP_019556052.1 | -
Aconitase (half-reaction A, Citrate hydro-lyase) | Citrate <=> Cis-Aconitate + H2O | cytosol | 4.2.1.3 | WP_019556561.1 | -
Fumarase | Fumarate + H2O <=> L-Malate | cytosol | 4.2.1.2 | WP_019556629.1 | -
Succinyl-CoA synthetase (ADP-forming) | ATP + Coenzyme A + Succinate <=> ADP + Phosphate + Succinyl-CoA | cytosol | 6.2.1.5 | WP_019556531.1 and WP_019556532.1 | -

Genes: WP_019556561.1, WP_083917336.1, WP_019556629.1, WP_019556052.1, WP_019556531.1, WP_019556532.1